Fatty acid biosynthesis in Polymorphospora rubra

Class: Lipid metabolism. Proteins placed by automatic annotation (unreviewed entries).

Member: beta-ketoacyl-[acyl-carrier-protein] synthase I (EC 2.3.1.41); beta-ketoacyl-[acyl-carrier-protein] synthase II (EC 2.3.1.179). Genes: fabF (Prubr_06130, A0A810MRN3)
  a fatty acyl-[ACP] + malonyl-[ACP] + H(+) = a 3-oxoacyl-[ACP] + holo-[ACP] + CO2 [RHEA:22836]
  (9Z)-hexadecenoyl-[ACP] + malonyl-[ACP] + H(+) = 3-oxo-(11Z)-octadecenoyl-[ACP] + holo-[ACP] + CO2 [RHEA:55040]
Other members. Genes: acpP_1 (Prubr_06120, A0A810MR98)
